Organism: Aureimonas ureilytica. Proteins placed by automatic annotation (unreviewed entries).

Sub-pathway: N(2)-acetyl-L-ornithine from L-glutamate
Step 1 of 4: amino-acid N-acetyltransferase (EC 2.3.1.1); glutamate N-acetyltransferase (EC 2.3.1.35). Genes: argJ (NS365_02200, A0A175RW56)
  L-glutamate + acetyl-CoA = N-acetyl-L-glutamate + CoA + H(+) [RHEA:24292]
  N(2)-acetyl-L-ornithine + L-glutamate = N-acetyl-L-glutamate + L-ornithine [RHEA:15349]
Step 2 of 4: acetylglutamate kinase (EC 2.7.2.8). Genes: argB (NS365_14610, A0A175RN70)
  N-acetyl-L-glutamate + ATP = N-acetyl-L-glutamyl 5-phosphate + ADP [RHEA:14629]
Step 3 of 4: N-acetyl-gamma-glutamyl-phosphate reductase (EC 1.2.1.38). Genes: argC (NS365_03845, A0A175RUH7)
  N-acetyl-L-glutamate 5-semialdehyde + phosphate + NADP(+) = N-acetyl-L-glutamyl 5-phosphate + NADPH + H(+) [RHEA:21588]
Step 4 of 4: acetylornithine transaminase (EC 2.6.1.11). Genes: argD (NS365_19120, A0A175R8H2)
  N(2)-acetyl-L-ornithine + 2-oxoglutarate = N-acetyl-L-glutamate 5-semialdehyde + L-glutamate [RHEA:18049]

Sub-pathway: carbamoyl phosphate from bicarbonate
Step 1 of 1: carbamoyl-phosphate synthase (glutamine-hydrolyzing) (EC 6.3.5.5). Genes: carA (NS365_21335, A0A175RID2)
  hydrogencarbonate + L-glutamine + 2 ATP + H2O = carbamoyl phosphate + L-glutamate + 2 ADP + phosphate + 2 H(+) [RHEA:18633]
  L-glutamine + H2O = L-glutamate + NH4(+) [RHEA:15889]
Step 1 of 1: carbamoyl-phosphate synthase (glutamine-hydrolyzing) (EC 6.3.5.5); carbamoyl-phosphate synthase (ammonia) (EC 6.3.4.16). Genes: carB (NS365_21325, A0A175RH70)
  hydrogencarbonate + L-glutamine + 2 ATP + H2O = carbamoyl phosphate + L-glutamate + 2 ADP + phosphate + 2 H(+) [RHEA:18633]
  hydrogencarbonate + NH4(+) + 2 ATP = carbamoyl phosphate + 2 ADP + phosphate + 2 H(+) [RHEA:18029]

Sub-pathway: L-arginine from L-ornithine and carbamoyl phosphate
Step 2 of 3: argininosuccinate synthase (EC 6.3.4.5). Genes: argG (NS365_06320, A0A175RTV5)
  L-citrulline + L-aspartate + ATP = 2-(N(omega)-L-arginino)succinate + AMP + diphosphate + H(+) [RHEA:10932]
Step 3 of 3: argininosuccinate lyase (EC 4.3.2.1). Genes: argH (NS365_01960, A0A175RYT7)
  2-(N(omega)-L-arginino)succinate = fumarate + L-arginine [RHEA:24020]

Pathway: L-arginine biosynthesis (amino-acid biosynthesis) in Aureimonas ureilytica.
